Organism: Macrococcus lamae. Proteins placed by automatic annotation (unreviewed entries).

Sub-pathway: L-glutamate 5-semialdehyde from L-ornithine
Step 1 of 1: ornithine aminotransferase (EC 2.6.1.13). Genes: rocD (ERX29_02620, A0A4R6BVS6)
  a 2-oxocarboxylate + L-ornithine = L-glutamate 5-semialdehyde + an L-alpha-amino acid [RHEA:13877]

Sub-pathway: L-proline from L-glutamate 5-semialdehyde
Step 1 of 1: pyrroline-5-carboxylate reductase (EC 1.5.1.2). Genes: proC (ERX29_02160, A0A4R6BXQ5)
  L-proline + NAD(+) = (S)-1-pyrroline-5-carboxylate + NADH + 2 H(+) [RHEA:14105]
  L-proline + NADP(+) = (S)-1-pyrroline-5-carboxylate + NADPH + 2 H(+) [RHEA:14109]

Pathway: L-proline biosynthesis (amino-acid biosynthesis) in Macrococcus lamae.
